Protoporphyrin-IX biosynthesis in Arsukibacterium tuosuense

Class: Porphyrin-containing compound metabolism. Proteins placed by automatic annotation (unreviewed entries).

Sub-pathway: 5-aminolevulinate from L-glutamyl-tRNA(Glu)
Step 1 of 2: glutamyl-tRNA reductase (EC 1.2.1.70). Genes: hemA (SAMN06297280_2425, A0A285J2T0)
  (S)-4-amino-5-oxopentanoate + tRNA(Glu) + NADP(+) = L-glutamyl-tRNA(Glu) + NADPH + H(+) [RHEA:12344]
Step 2 of 2: glutamate-1-semialdehyde 2,1-aminomutase (EC 5.4.3.8). Genes: hemL (SAMN06297280_2272, A0A285IYE2)
  (S)-4-amino-5-oxopentanoate = 5-aminolevulinate [RHEA:14265]

Sub-pathway: coproporphyrinogen-III from 5-aminolevulinate
Step 1 of 4: porphobilinogen synthase (EC 4.2.1.24). Genes: SAMN06297280_3627 (A0A285JH10)
  2 5-aminolevulinate = porphobilinogen + 2 H2O + H(+) [RHEA:24064]
Step 2 of 4: hydroxymethylbilane synthase (EC 2.5.1.61). Genes: hemC (SAMN06297280_3685, A0A285JHQ7)
  4 porphobilinogen + H2O = hydroxymethylbilane + 4 NH4(+) [RHEA:13185]
Step 3 of 4: uroporphyrinogen-III synthase (EC 4.2.1.75). Genes: SAMN06297280_3684 (A0A285JHL8)
  hydroxymethylbilane = uroporphyrinogen III + H2O [RHEA:18965]
Step 4 of 4: uroporphyrinogen decarboxylase (EC 4.1.1.37). Genes: hemE (SAMN06297280_3547, A0A285JG29)
  uroporphyrinogen III + 4 H(+) = coproporphyrinogen III + 4 CO2 [RHEA:19865]

Sub-pathway: protoporphyrinogen-IX from coproporphyrinogen-III (AdoMet route)
Step 1 of 1: coproporphyrinogen dehydrogenase (EC 1.3.98.3). Genes: SAMN06297280_1814 (A0A285IW38)
  coproporphyrinogen III + 2 S-adenosyl-L-methionine = protoporphyrinogen IX + 2 5'-deoxyadenosine + 2 L-methionine + 2 CO2 [RHEA:15425]

Sub-pathway: protoporphyrinogen-IX from coproporphyrinogen-III (O2 route)
Step 1 of 1: coproporphyrinogen oxidase (EC 1.3.3.3). Genes: hemF (SAMN06297280_1154, A0A285ILP3)
  coproporphyrinogen III + O2 + 2 H(+) = protoporphyrinogen IX + 2 CO2 + 2 H2O [RHEA:18257]

Sub-pathway: protoporphyrin-IX from protoporphyrinogen-IX
Step 1 of 1. Genes: SAMN06297280_0672 (A0A285I7L9), SAMN06297280_2274 (A0A285IY65)
  protoporphyrinogen IX + 3 A = protoporphyrin IX + 3 AH2 [RHEA:62000]
